Organism: Zoysia japonica ssp. nagirizaki
Source: MapMan bin assignment (PLAZA 5.0)

Genes assigned to this bin (2):
- Zjn_sc00008.1.g02270.1.sm.mkhc
- Zjn_sc00068.1.g01310.1.sm.mkhc

MapMan bin: Protein biosynthesis > organelle machinery > plastidial ribosome > large ribosomal subunit proteome > component psRPL24
Identifier: 17.7.2.1.22
Parent bin: Protein biosynthesis > organelle machinery > plastidial ribosome > large ribosomal subunit proteome
